Thiamine diphosphate biosynthesis in Neobacillus piezotolerans

Class: Cofactor biosynthesis. Proteins placed by automatic annotation (unreviewed entries).

Member: tRNA uracil 4-sulfurtransferase (EC 2.8.1.4). Genes: thiI (DRW41_14250, A0A3D8GPU9)
  [ThiI sulfur-carrier protein]-S-sulfanyl-L-cysteine + a uridine in tRNA + 2 reduced [2Fe-2S]-[ferredoxin] + ATP + H(+) = [ThiI sulfur-carrier protein]-L-cysteine + a 4-thiouridine in tRNA + 2 oxidized [2Fe-2S]-[ferredoxin] + AMP + diphosphate [RHEA:24176]
  [ThiS sulfur-carrier protein]-C-terminal Gly-Gly-AMP + S-sulfanyl-L-cysteinyl-[cysteine desulfurase] + AH2 = [ThiS sulfur-carrier protein]-C-terminal-Gly-aminoethanethioate + L-cysteinyl-[cysteine desulfurase] + A + AMP + 2 H(+) [RHEA:43340]
